Betaine biosynthesis via choline pathway in Shewanella woodyi ATCC 51908

Class: Amine and polyamine biosynthesis. Proteins placed by automatic annotation (unreviewed entries).

Sub-pathway: betaine aldehyde from choline (cytochrome c reductase route)
Step 1 of 1: choline dehydrogenase (EC 1.1.99.1). Genes: Swoo_1196 (B1KI11)
  choline + A = betaine aldehyde + AH2 [RHEA:17433]

Not placed at a step:
Other members. Genes: betI (Swoo_1198, B1KI13)
